Pathway: EGFR tyrosine kinase inhibitor resistance - Bos mutus (wild yak)
KEGG pathway bom01521
Organism: Bos mutus (wild yak) (Eukaryotes > Animals > Mammals > Artiodactyla)
Derived from the reference map by orthology, which does not show that the pathway is active here.
Class: Human Diseases > Drug resistance: antineoplastic

[Interactions and regulation (reference wiring, genes placed by orthology)]
EGF activates EGFR, the complex of ERBB2 + EGFR and the complex of EGFR + ERBB3.
The complex of ERBB2 + EGFR activates JAK1/JAK2, SRC, GAB1, PLCG1/PLCG2 and SHC1 group (SHC1, SHC2, SHC3, SHC4).
SRC activates STAT3 by phosphorylation.
JAK1/JAK2 activates STAT3 by phosphorylation.
STAT3 binds STAT3.
GAB1 activates PIK3CD group (PIK3CD, PIK3CA, PIK3CB, PIK3R1, PIK3R3, PIK3R2).
PIK3CD group activates Phosphatidylinositol-3,4,5-trisphosphate.
Phosphatidylinositol-3,4,5-trisphosphate activates AKT3/AKT2/AKT1.
AKT3/AKT2/AKT1 activates MTOR by phosphorylation.
AKT3/AKT2/AKT1 inhibits BAD, GSK3B and FOXO3 by phosphorylation.
FOXO3 induces expression of BCL2L11.
MTOR activates RPS6KB2/RPS6KB1 by phosphorylation.
MTOR inhibits EIF4EBP1 by phosphorylation.
RPS6KB2/RPS6KB1 activates RPS6.
EIF4EBP1 inhibits EIF4E2/EIF4E1B/EIF4E.
SHC1 group activates GRB2.
GRB2 activates SOS2/SOS1.
SOS2/SOS1 activates HRAS group (HRAS, KRAS, NRAS, 102278591 [HRAS]).
HRAS group activates BRAF/RAF1/ARAF.
BRAF/RAF1/ARAF activates MAP2K1/MAP2K2 by phosphorylation.
MAP2K1/MAP2K2 activates MAPK3/MAPK1 by phosphorylation.
MAPK3/MAPK1 inhibits BCL2L11 by phosphorylation.
BCL2L11 activates BAX.
BCL2L11 inhibits BCL2L1/102271380 [BCL2L1] and BCL2.
BCL2L1/102271380 [BCL2L1] inhibits BAX.
BCL2 inhibits BAX.
PLCG1/PLCG2 activates Diacylglycerol.
Diacylglycerol activates PRKCA/PRKCB/PRKCG.
PRKCA/PRKCB/PRKCG indirectly activates BRAF/RAF1/ARAF.
EGFR activates JAK1/JAK2, SRC, GAB1, PLCG1/PLCG2 and SHC1 group.
The complex of EGFR + ERBB3 activates JAK1/JAK2, SRC, GAB1, PLCG1/PLCG2 and SHC1 group.
TGFA activates EGFR, the complex of ERBB2 + EGFR and the complex of EGFR + ERBB3.
Gefitinib (JP19/USAN/INN) inhibits EGFR (this link is lost in the disease state).
Erlotinib (INN) inhibits EGFR (this link is lost in the disease state).
NRG1/NRG2 activates the complex of EGFR + ERBB3 and the complex of ERBB3 + ERBB2.
The complex of ERBB3 + ERBB2 activates JAK1/JAK2, SRC, GAB1, PLCG1/PLCG2 and SHC1 group.
PTEN inhibits Phosphatidylinositol-3,4,5-trisphosphate (this link is lost in the disease state).
HGF activates the complex of MET + ERBB3 and MET.
MET activates ERBB3 by phosphorylation.
MET activates JAK1/JAK2, SRC, GAB1, PLCG1/PLCG2 and SHC1 group.
The complex of MET + ERBB3 activates JAK1/JAK2, SRC, GAB1, PLCG1/PLCG2 and SHC1 group.
IGF1 activates IGF1R.
IGF1R activates JAK1/JAK2, SRC, GAB1, PLCG1/PLCG2 and SHC1 group.
VEGFA activates KDR.
KDR activates JAK1/JAK2, SRC, GAB1, PLCG1/PLCG2 and SHC1 group.
PDGFA group (PDGFA, PDGFB, PDGFD, PDGFC) activates PDGFRA/PDGFRB.
PDGFRA/PDGFRB activates JAK1/JAK2, SRC, GAB1, PLCG1/PLCG2 and SHC1 group.
NF1 inhibits HRAS group (this link is lost in the disease state).
FGF2 activates FGFR2/FGFR3.
FGFR2/FGFR3 activates JAK1/JAK2, SRC, GAB1, PLCG1/PLCG2 and SHC1 group.
GAS6 activates AXL.
AXL activates JAK1/JAK2, SRC, GAB1, PLCG1/PLCG2 and SHC1 group.
IL6 activates IL6R.
IL6R activates JAK1/JAK2, SRC, GAB1, PLCG1/PLCG2 and SHC1 group.

[Genes]
PIK3CD (102274461): phosphatidylinositol 4,5-bisphosphate 3-kinase catalytic subunit delta isoform isoform X1 [K00922; EC 2.7.1.153]
PIK3CA (102274553): phosphatidylinositol 4,5-bisphosphate 3-kinase catalytic subunit alpha isoform [K00922; EC 2.7.1.153]
PIK3CB (102277548): phosphatidylinositol 4,5-bisphosphate 3-kinase catalytic subunit beta isoform [K00922; EC 2.7.1.153]
PTEN (102268478): phosphatidylinositol 3,4,5-trisphosphate 3-phosphatase and dual-specificity protein phosphatase PTEN [K01110; EC 3.1.3.16, 3.1.3.48, 3.1.3.67]
PLCG1 (102265099): 1-phosphatidylinositol 4,5-bisphosphate phosphodiesterase gamma-1 isoform X1 [K01116; EC 3.1.4.11]
BAD (102275975): bcl2-associated agonist of cell death [K02158]
BAX (102279740): apoptosis regulator BAX isoform X1 [K02159]
BCL2 (102268592): apoptosis regulator Bcl-2 isoform X1 [K02161]
PIK3R1 (102266922): phosphatidylinositol 3-kinase regulatory subunit alpha isoform X1 [K02649]
PIK3R3 (102280296): phosphatidylinositol 3-kinase regulatory subunit gamma isoform X1 [K02649]
PIK3R2 (102286868): phosphatidylinositol 3-kinase regulatory subunit beta [K02649]
PRKCA (102278724): protein kinase C alpha type isoform X1 [K02677; EC 2.7.11.13]
HRAS (102277011): GTPase HRas isoform X1 [K02833]
102278591: GTPase HRas [K02833]
RPS6 (102278820): small ribosomal subunit protein eS6 [K02991]
GSK3B (102275260): glycogen synthase kinase-3 beta isoform X1 [K03083; EC 2.7.11.26]
SOS2 (102277585): son of sevenless homolog 2 [K03099]
SOS1 (102286943): son of sevenless homolog 1 isoform X1 [K03099]
EIF4E2 (102266436): eukaryotic translation initiation factor 4E type 2 isoform X1 [K03259]
EIF4E1B (102275213): eukaryotic translation initiation factor 4E type 1B [K03259]
EIF4E (102282841): eukaryotic translation initiation factor 4E [K03259]
EGF (102285914): LOW QUALITY PROTEIN: pro-epidermal growth factor [K04357]
PDGFA (102271219): platelet-derived growth factor subunit A isoform X1 [K04359]
EGFR (102269868): epidermal growth factor receptor isoform X1 [K04361; EC 2.7.10.1]
PDGFRA (102282598): platelet-derived growth factor receptor alpha [K04363; EC 2.7.10.1]
GRB2 (102286241): growth factor receptor-bound protein 2 [K04364]
BRAF (102278631): serine/threonine-protein kinase B-raf isoform X1 [K04365; EC 2.7.11.1]
RAF1 (102288216): RAF proto-oncogene serine/threonine-protein kinase isoform X1 [K04366; EC 2.7.11.1]
MAP2K1 (102280670): dual specificity mitogen-activated protein kinase kinase 1 isoform X1 [K04368; EC 2.7.12.2]
MAP2K2 (102271710): dual specificity mitogen-activated protein kinase kinase 2 isoform X2 [K04369; EC 2.7.12.2]
MAPK3 (102272368): mitogen-activated protein kinase 3 [K04371; EC 2.7.11.24]
MAPK1 (102284931): mitogen-activated protein kinase 1 [K04371; EC 2.7.11.24]
JAK2 (102278692): tyrosine-protein kinase JAK2 [K04447; EC 2.7.10.2]
AKT3 (102265427): RAC-gamma serine/threonine-protein kinase isoform X1 [K04456; EC 2.7.11.1]
AKT2 (102275199): AKT serine/threonine kinase 2 [K04456; EC 2.7.11.1]
AKT1 (102283212): RAC-alpha serine/threonine-protein kinase [K04456; EC 2.7.11.1]
102271380: bcl-2-like protein 1 [K04570]
BCL2L1 (102277355): bcl-2-like protein 1 [K04570]
RPS6KB2 (102271079): ribosomal protein S6 kinase beta-2 isoform X1 [K04688; EC 2.7.11.1]
RPS6KB1 (102285710): ribosomal protein S6 kinase beta-1 isoform X1 [K04688; EC 2.7.11.1]
STAT3 (102282282): signal transducer and activator of transcription 3 isoform X1 [K04692]
IL6R (102287439): interleukin-6 receptor subunit alpha [K05055]
ERBB2 (102267975): receptor tyrosine-protein kinase erbB-2 [K05083; EC 2.7.10.1]
ERBB3 (102273820): receptor tyrosine-protein kinase erbB-3 [K05084; EC 2.7.10.1]
IGF1R (102278105): insulin-like growth factor 1 receptor [K05087; EC 2.7.10.1]
PDGFRB (102270608): platelet-derived growth factor receptor beta isoform X2 [K05089; EC 2.7.10.1]
FGFR2 (102270743): fibroblast growth factor receptor 2 isoform X1 [K05093; EC 2.7.10.1]
FGFR3 (102264670): fibroblast growth factor receptor 3 isoform X1 [K05094; EC 2.7.10.1]
KDR (102288007): vascular endothelial growth factor receptor 2 [K05098; EC 2.7.10.1]
MET (102285634): hepatocyte growth factor receptor isoform X1 [K05099; EC 2.7.10.1]
AXL (102288353): AXL receptor tyrosine kinase [K05115; EC 2.7.10.1]
IL6 (102287919): interleukin-6 [K05405]
VEGFA (102270607): vascular endothelial growth factor A, long form [K05448]
PDGFD (102273267): platelet-derived growth factor D isoform X1 [K05450]
PDGFC (102274384): platelet-derived growth factor C isoform X1 [K05450]
NRG1 (102279565): pro-neuregulin-1, membrane-bound isoform isoform X1 [K05455]
NRG2 (102269655): pro-neuregulin-2, membrane-bound isoform isoform X1 [K05456]
IGF1 (102272009): insulin-like growth factor 1 isoform X3 [K05459]
HGF (102267837): hepatocyte growth factor isoform X1 [K05460]
GAS6 (102277378): growth arrest-specific protein 6 [K05464]
SRC (102284506): proto-oncogene tyrosine-protein kinase Src [K05704; EC 2.7.10.2]
PLCG2 (102285300): 1-phosphatidylinositol 4,5-bisphosphate phosphodiesterase gamma-2 [K05859; EC 3.1.4.11]
SHC1 (102265814): SHC-transforming protein 1 isoform X3 [K06279]
MTOR (102281727): serine/threonine-protein kinase mTOR [K07203; EC 2.7.11.1]
EIF4EBP1 (102278368): eukaryotic translation initiation factor 4E-binding protein 1 [K07205]
KRAS (102286500): GTPase KRas isoform X1 [K07827]
NRAS (102269203): GTPase NRas [K07828]
NF1 (102288284): neurofibromin isoform X1 [K08052]
TGFA (102264981): protransforming growth factor alpha isoform X1 [K08774]
ARAF (102285079): serine/threonine-protein kinase A-Raf isoform X2 [K08845; EC 2.7.11.1]
FOXO3 (102287014): forkhead box protein O3 isoform X1 [K09408]
GAB1 (102282859): GRB2-associated-binding protein 1 isoform X2 [K09593]
JAK1 (102286137): tyrosine-protein kinase JAK1 [K11217; EC 2.7.10.2]
BCL2L11 (102276156): LOW QUALITY PROTEIN: bcl-2-like protein 11 [K16341]
PDGFB (102266290): platelet-derived growth factor subunit B isoform X1 [K17386]
SHC2 (102281047): SHC-transforming protein 2 [K17447]
SHC3 (102268950): SHC-transforming protein 3 [K17448]
SHC4 (102284488): SHC-transforming protein 4 isoform X1 [K17449]
FGF2 (102284897): fibroblast growth factor 2 [K18497]
PRKCB (102274116): protein kinase C beta type isoform X1 [K19662; EC 2.7.11.13]
PRKCG (102265831): protein kinase C gamma type [K19663; EC 2.7.11.13]
